L-histidine biosynthesis in Alcanivorax hongdengensis A-11-3

Class: Amino-acid biosynthesis. Proteins placed by automatic annotation (unreviewed entries).

Sub-pathway: L-histidine from 5-phospho-alpha-D-ribose 1-diphosphate
Step 1 of 9: ATP phosphoribosyltransferase (EC 2.4.2.17). Genes: hisG (A11A3_10217, L0WB32)
  1-(5-phospho-beta-D-ribosyl)-ATP + diphosphate = 5-phospho-alpha-D-ribose 1-diphosphate + ATP [RHEA:18473]
Step 2 of 9: phosphoribosyl-ATP diphosphatase (EC 3.6.1.31). Genes: hisE (A11A3_01490, L0WGH5)
  1-(5-phospho-beta-D-ribosyl)-ATP + H2O = 1-(5-phospho-beta-D-ribosyl)-5'-AMP + diphosphate + H(+) [RHEA:22828]
Step 3 of 9: phosphoribosyl-AMP cyclohydrolase (EC 3.5.4.19); phosphoribosyl-ATP diphosphatase (EC 3.6.1.31). Genes: hisI (A11A3_00160, L0WJ43)
  1-(5-phospho-beta-D-ribosyl)-5'-AMP + H2O = 1-(5-phospho-beta-D-ribosyl)-5-[(5-phospho-beta-D-ribosylamino)methylideneamino]imidazole-4-carboxamide [RHEA:20049]
  1-(5-phospho-beta-D-ribosyl)-ATP + H2O = 1-(5-phospho-beta-D-ribosyl)-5'-AMP + diphosphate + H(+) [RHEA:22828]
Step 4 of 9: 1-(5-phosphoribosyl)-5-[(5-phosphoribosylamino)methylideneamino]imidazole-4-carboxamide isomerase (EC 5.3.1.16). Genes: hisA (A11A3_03629, L0WEI5)
  1-(5-phospho-beta-D-ribosyl)-5-[(5-phospho-beta-D-ribosylamino)methylideneamino]imidazole-4-carboxamide = 5-[(5-phospho-1-deoxy-D-ribulos-1-ylimino)methylamino]-1-(5-phospho-beta-D-ribosyl)imidazole-4-carboxamide [RHEA:15469]
Step 5 of 9: imidazole glycerol-phosphate synthase (EC 4.3.2.10). Genes: hisF (A11A3_03619, L0WFE8)
  5-[(5-phospho-1-deoxy-D-ribulos-1-ylimino)methylamino]-1-(5-phospho-beta-D-ribosyl)imidazole-4-carboxamide + L-glutamine = D-erythro-1-(imidazol-4-yl)glycerol 3-phosphate + 5-amino-1-(5-phospho-beta-D-ribosyl)imidazole-4-carboxamide + L-glutamate + H(+) [RHEA:24793]
Step 5 of 9: imidazole glycerol-phosphate synthase (EC 4.3.2.10); glutaminase (EC 3.5.1.2). Genes: hisH (A11A3_03634, L0WH30)
  5-[(5-phospho-1-deoxy-D-ribulos-1-ylimino)methylamino]-1-(5-phospho-beta-D-ribosyl)imidazole-4-carboxamide + L-glutamine = D-erythro-1-(imidazol-4-yl)glycerol 3-phosphate + 5-amino-1-(5-phospho-beta-D-ribosyl)imidazole-4-carboxamide + L-glutamate + H(+) [RHEA:24793]
  L-glutamine + H2O = L-glutamate + NH4(+) [RHEA:15889]
Step 6 of 9: imidazoleglycerol-phosphate dehydratase (EC 4.2.1.19). Genes: hisB (A11A3_03639, L0WF18)
  D-erythro-1-(imidazol-4-yl)glycerol 3-phosphate = 3-(imidazol-4-yl)-2-oxopropyl phosphate + H2O [RHEA:11040]
Step 7 of 9: histidinol-phosphate transaminase (EC 2.6.1.9). Genes: hisC (A11A3_13590, L0W971), hisC (A11A3_10227, L0WBN4)
  L-histidinol phosphate + 2-oxoglutarate = 3-(imidazol-4-yl)-2-oxopropyl phosphate + L-glutamate [RHEA:23744]
Step 9 of 9: histidinol dehydrogenase (EC 1.1.1.23). Genes: hisD (A11A3_10222, L0WDG5)
  L-histidinol + 2 NAD(+) + H2O = L-histidine + 2 NADH + 3 H(+) [RHEA:20641]

Not placed at a step:
Other members. Genes: hisZ (A11A3_00530, L0WGW4)
